Riboflavin biosynthesis in Mycolicibacterium psychrotolerans

Class: Cofactor biosynthesis. Proteins placed by automatic annotation (unreviewed entries).

Sub-pathway: 2-hydroxy-3-oxobutyl phosphate from D-ribulose 5-phosphate
Step 1 of 1: 3,4-dihydroxy-2-butanone-4-phosphate synthase (EC 4.1.99.12); GTP cyclohydrolase II (EC 3.5.4.25). Genes: ribBA (MPSYJ_39910, A0A7I7MFG2)
  D-ribulose 5-phosphate = (2S)-2-hydroxy-3-oxobutyl phosphate + formate + H(+) [RHEA:18457]
  GTP + 4 H2O = 2,5-diamino-6-hydroxy-4-(5-phosphoribosylamino)-pyrimidine + formate + 2 phosphate + 3 H(+) [RHEA:23704]

Sub-pathway: 5-amino-6-(D-ribitylamino)uracil from GTP
Step 2 of 4: diaminohydroxyphosphoribosylaminopyrimidine deaminase (EC 3.5.4.26); 5-amino-6-(5-phosphoribosylamino)uracil reductase (EC 1.1.1.193). Genes: ribD (MPSYJ_39970, A0A7I7MER5)
  2,5-diamino-6-hydroxy-4-(5-phosphoribosylamino)-pyrimidine + H2O + H(+) = 5-amino-6-(5-phospho-D-ribosylamino)uracil + NH4(+) [RHEA:21868]
  5-amino-6-(5-phospho-D-ribitylamino)uracil + NADP(+) = 5-amino-6-(5-phospho-D-ribosylamino)uracil + NADPH + H(+) [RHEA:17845]

Not placed at a step:
Other members. Genes: MPSYJ_34910 (A0A7I7ME01)
